AGORA2 Bilophila wadsworthia 3 1 6: Butanoate metabolism
Organism: Bilophila wadsworthia 3 1 6
5 reactions and 4 genes.

reaction | equation | compartment | EC | gene rule | PMID
ACOAD1: acyl-CoA dehydrogenase (butanoyl-CoA) | crotonoyl-CoA(4-) + H+ + NADH ⇌ Butanoyl-CoA + NAD+ | cytosol | 1.3.8.1 | 563192.3.peg.41 | -
BTALDH: Butanal:NAD+ oxidoreductase | Butanal + CoA + NAD+ ⇌ Butanoyl-CoA + H+ + NADH | cytosol | 1.2.1.10, 1.2.1.57, 1.2.1.87 | - | -
PBUTT: Phosphate butyryltransferase (EC 2.3.1.19) | Butanoyl-CoA + phosphate ⇌ Butanoyl phosphate + CoA | cytosol | 2.3.1.19 | 563192.3.peg.1260 | -
BUTKr: Butyrate kinase, reversible | ATP + Butyrate ⇌ ADP + Butanoyl phosphate | cytosol | 2.7.2.7 | 563192.3.peg.1261 | -
PHPB2i: acetoacetyl-CoA reductase reversible | Acetoacetyl-CoA + H+ + NADPH → (S)-3-hydroxybutanoyl-CoA(4-) + NADP+ | cytosol | - | 563192.3.peg.42 | -